Solute transport > primary active transport > V-type ATPase complex > membrane V0 subcomplex > subunit d
Olea europaea, MapMan bin assignment (PLAZA 5.0)

Identifier: 24.1.1.1.3
Parent bin: Solute transport > primary active transport > V-type ATPase complex > membrane V0 subcomplex

Genes assigned to this bin (2):
- Oeu060924.1
- Oeu050223.1
